A KEGG organism pathway
Organism: Sulfuricella denitrificans (Prokaryotes > Bacteria > Betaproteobacteria > Sulfuricella)
The steps and any description are KEGG's general ones. This genome's genes are matched to them by orthology.

[Reactions]
L-Tyrosine <=> 3-(4-Hydroxyphenyl)pyruvate. L-Tyrosine + 2-Oxoglutarate <=> 3-(4-Hydroxyphenyl)pyruvate + L-Glutamate (R00734, EC 2.6.1.1, 2.6.1.9). Catalysed by aspartate aminotransferase: SCD_n00025, SCD_n01551; histidinol-phosphate aminotransferase: hisC (SCD_n00587), SCD_n01029.
Prephenate => 3-(4-Hydroxyphenyl)pyruvate. Prephenate + NAD+ <=> 3-(4-Hydroxyphenyl)pyruvate + CO2 + NADH + H+ (R01728, EC 1.3.1.12). Catalysed by prephenate dehydrogenase: tyrA (SCD_n01031).

This pathway is Novobiocin biosynthesis - Sulfuricella denitrificans.
KEGG pathway sdr00401
Class: Metabolism > Biosynthesis of other secondary metabolites
